MapMan bin: RNA biosynthesis > DNA-dependent RNA polymerase (Pol) complexes > Pol I catalytic components > subunit 2
Species: Secale cereale
Database: MapMan bin assignment (PLAZA 5.0)
Identifier: 15.1.1.2
Parent bin: RNA biosynthesis > DNA-dependent RNA polymerase (Pol) complexes > Pol I catalytic components

Genes assigned to this bin (1):
- GWHGASIY001916
